Carbohydrates and related molecules in Microbacterium sediminis YLB 01
Subsystem of EMBL GEMs Microbacterium sediminis YLB 01, a genome-scale metabolic model of Microbacterium sediminis YLB 01. It holds 4 reactions and 2 genes.
The model file names no subsystems; reactions are grouped by the subsystem or pathway that their identifiers have in BiGG, VMH, KEGG or MetaCyc, so a group may be only a fragment of its pathway.

reaction | equation | compartment | EC | gene rule | PMID
Aldehyde dehydrogenase  propanal  NAD | H2O + NAD+ + Propanal => 2 H+ + NADH + Propionate (n-C3:0) | cytosol | - | WP_067028342.1 | -
Arabinose reductase | L-Arabinose + H+ + NADPH <=> NADP+ + L Arabinitol | cytosol | 1.1.1.2, 1.1.1.21 | WP_067028239.1 | -
Gluconokinase | ATP + D Gluconate => 6-Phospho-D-gluconate + ADP + H+ | cytosol | 2.7.1.12 | - | -
B phosphoglucomutase | Beta D glucose 6 phosphate <=> Beta D Glucose 1 phosphate | cytosol | 5.4.2.6 | - | -